Organism: Tuber melanosporum Mel28. Proteins placed by automatic annotation (unreviewed entries).

Sub-pathway: glutathione from L-cysteine and L-glutamate
Step 1 of 2: glutamate--cysteine ligase (EC 6.3.2.2). Genes: GSTUM_00005466001 (D5GB62)
  L-cysteine + L-glutamate + ATP = gamma-L-glutamyl-L-cysteine + ADP + phosphate + H(+) [RHEA:13285]
Step 2 of 2: glutathione synthase (EC 6.3.2.3). Genes: GSTUM_00006508001 (D5GEI5)
  gamma-L-glutamyl-L-cysteine + glycine + ATP = glutathione + ADP + phosphate + H(+) [RHEA:13557]

Not placed at a step:
Other members. Genes: GSTUM_00007611001 (D5GGY1)

Pathway: glutathione biosynthesis (sulfur metabolism) in Tuber melanosporum Mel28.
